Glycolysis in Echeneis naucrates

Class: Carbohydrate degradation. Proteins placed by automatic annotation (unreviewed entries).

Sub-pathway: D-glyceraldehyde 3-phosphate and glycerone phosphate from D-glucose
Step 1 of 4: hexokinase (EC 2.7.1.1); glucokinase (EC 2.7.1.2). Genes: LOC115054057 (A0A665T300), hk1 (A0A665U9X4), LOC115041129 (A0A665UPV0), LOC115054421 (A0A665VFV0)
  D-glucose + ATP = D-glucose 6-phosphate + ADP + H(+) [RHEA:17825]
  a D-hexose + ATP = a D-hexose 6-phosphate + ADP + H(+) [RHEA:22740]
Step 1 of 4: hexokinase (EC 2.7.1.1); glucokinase (EC 2.7.1.2). Genes: hk1 (A0A665UB32), LOC115041129 (A0A665UMH2), LOC115054421 (A0A665VFP2), gck (A0A665WM82), hk2 (A0A665WYE0)
  D-glucose + ATP = D-glucose 6-phosphate + ADP + H(+) [RHEA:17825]
  a D-hexose + ATP = a D-hexose 6-phosphate + ADP + H(+) [RHEA:22740]
  D-fructose + ATP = D-fructose 6-phosphate + ADP + H(+) [RHEA:16125]
Step 1 of 4: hexokinase (EC 2.7.1.1); glucokinase (EC 2.7.1.2); mannokinase (EC 2.7.1.7). Genes: gck (A0A665WM77)
  D-glucose + ATP = D-glucose 6-phosphate + ADP + H(+) [RHEA:17825]
  a D-hexose + ATP = a D-hexose 6-phosphate + ADP + H(+) [RHEA:22740]
  D-fructose + ATP = D-fructose 6-phosphate + ADP + H(+) [RHEA:16125]
  D-mannose + ATP = D-mannose 6-phosphate + ADP + H(+) [RHEA:11028]
Step 2 of 4: glucose-6-phosphate isomerase (EC 5.3.1.9). Genes: gpia (A0A665URC9), gpib (A0A665VJX2)
  alpha-D-glucose 6-phosphate = beta-D-fructose 6-phosphate [RHEA:11816]
Step 3 of 4: 6-phosphofructokinase (EC 2.7.1.11). Genes: pfkma (A0A665UBC2), pfkpa (A0A665VGD7), pfkmb (A0A665VYR2), pfkla (A0A665WYG7), LOC115057119 (A0A665XEE5)
  beta-D-fructose 6-phosphate + ATP = beta-D-fructose 1,6-bisphosphate + ADP + H(+) [RHEA:16109]
Step 4 of 4: fructose-bisphosphate aldolase (EC 4.1.2.13). Genes: aldoca (A0A665T6M4), aldob (A0A665T953), aldocb (A0A665TZH8), aldoab (A0A665UHL8)
  beta-D-fructose 1,6-bisphosphate = D-glyceraldehyde 3-phosphate + dihydroxyacetone phosphate [RHEA:14729]

Sub-pathway: D-glyceraldehyde 3-phosphate from glycerone phosphate
Step 1 of 1: triose-phosphate isomerase (EC 5.3.1.1); methylglyoxal synthase (EC 4.2.3.3). Genes: LOC115051208 (A0A665T1N9), LOC115050596 (A0A665T3C6), tpi1b (A0A665VFL6)
  D-glyceraldehyde 3-phosphate = dihydroxyacetone phosphate [RHEA:18585]
  dihydroxyacetone phosphate = methylglyoxal + phosphate [RHEA:17937]

Sub-pathway: pyruvate from D-glyceraldehyde 3-phosphate
Step 1 of 5: glyceraldehyde-3-phosphate dehydrogenase (phosphorylating) (EC 1.2.1.12); glyceraldehyde-3-phosphate dehydrogenase (NAD(P)(+)) (phosphorylating) (EC 1.2.1.59). Genes: gapdhs (A0A665T395)
  D-glyceraldehyde 3-phosphate + phosphate + NAD(+) = (2R)-3-phospho-glyceroyl phosphate + NADH + H(+) [RHEA:10300]
Step 1 of 5: glyceraldehyde-3-phosphate dehydrogenase (phosphorylating) (EC 1.2.1.12); glyceraldehyde-3-phosphate dehydrogenase (NAD(P)(+)) (phosphorylating) (EC 1.2.1.59). Genes: gapdh (A0A665TIS2), LOC115050580 (A0A665TVK2)
  D-glyceraldehyde 3-phosphate + phosphate + NAD(+) = (2R)-3-phospho-glyceroyl phosphate + NADH + H(+) [RHEA:10300]
  S-nitroso-L-cysteinyl-[GAPDH] + L-cysteinyl-[protein] = L-cysteinyl-[GAPDH] + S-nitroso-L-cysteinyl-[protein] [RHEA:66684]
Step 2 of 5: phosphoglycerate kinase (EC 2.7.2.3). Genes: pgk1 (A0A665XAN0)
  (2R)-3-phosphoglycerate + ATP = (2R)-3-phospho-glyceroyl phosphate + ADP [RHEA:14801]
Step 4 of 5: phosphopyruvate hydratase (EC 4.2.1.11). Genes: eno3 (A0A665TK18), eno1a (A0A665UF39)
  (2R)-2-phosphoglycerate = phosphoenolpyruvate + H2O [RHEA:10164]
Step 5 of 5: pyruvate kinase (EC 2.7.1.40). Genes: LOC115056058 (A0A665TV71), pklr (A0A665V5A2), pkma (A0A665X4I2)
  pyruvate + ATP = phosphoenolpyruvate + ADP + H(+) [RHEA:18157]

Not placed at a step:
Other members. Genes: ENSENLG00000001970.1 (A0A665T1T2), LOC115050594 (A0A665T3M4), eno2 (A0A665VFM2), eno1b (A0A665VNT4)
